RNA processing > RNA 3'-end processing > mRNA polyadenylation > Cleavage Factor II (CF-IIm) complex > component Clp1
Chenopodium quinoa, MapMan bin assignment (PLAZA 5.0)

Identifier: 16.3.1.5.1
Parent bin: RNA processing > RNA 3'-end processing > mRNA polyadenylation > Cleavage Factor II (CF-IIm) complex

Genes assigned to this bin (3):
- AUR62010753
- AUR62031643
- AUR62038875
